One subsystem of EMBL GEMs Micromonospora rhizosphaerae DSM 45431, a genome-scale metabolic model of Micromonospora rhizosphaerae DSM 45431: 26 reactions and 18 genes.
The model file names no subsystems; reactions are grouped by the subsystem or pathway that their identifiers have in BiGG, VMH, KEGG or MetaCyc, so a group may be only a fragment of its pathway.

- D-Alanyl-D-alanine + H2O => 2 D-Alanine in the cytosol. D-alanine-D-alanine dipeptidase (EC 3.4.13.22), encoded by WP_091344527.1 or WP_091349586.1.
- H2O + Two disacharide linked murein units, pentapeptide crosslinked tetrapeptide (A2pm->D-ala) (middle of chain) => Two linked disacharide pentapeptide and tetrapeptide murein units (uncrosslinked, middle of chain) in the periplasm. Murein D,D-endopeptidase (murein5px4p) (periplasm), encoded by WP_091339403.1 or WP_091344511.1.
- H2O + Three disacharide linked murein units (tetrapeptide crosslinked tetrapeptide (A2pm->D-ala) & tetrapeptide corsslinked tetrapeptide (A2pm->D-ala)) (middle of chain) => Three disacharide linked murein units (tetrapeptide crosslinked tetrapeptide (A2pm->D-ala), one uncrosslinked tetrapaptide) (middle of chain) in the periplasm. Murein D,D-endopeptidase (murein4px4px4p) (periplasm), encoded by WP_091339403.1 or WP_091344511.1.
- Three disacharide linked murein units (tetrapeptide crosslinked tetrapeptide (A2pm->D-ala), one uncrosslinked tetrapaptide) (middle of chain) => N-Acetyl-D-glucosamine(anhydrous)N-Acetylmuramyl-tetrapeptide + Two disacharide linked murein units, tetrapeptide corsslinked tetrapeptide (A2pm->D-ala) (middle of chain) in the periplasm. Murein lytic transglycosylase (murein4px4p4p) (periplasm), no gene assigned.
- N-Acetyl-D-glucosamine(anhydrous)N-Acetylmuramyl-tetrapeptide + H2O => L-alanine-D-glutamate-meso-2,6-diaminoheptanedioate-D-alanine + N-Acetyl-D-glucosamine(anhydrous)N-Acetylmuramic acid in the periplasm. N-Acetyl-D-glucosamine(anhydrous)N-Acetylmuramyl-tetrapeptide amidase (periplasm), encoded by WP_091343753.1.
- ATP [cytosol] + H2O [cytosol] + L-alanine-D-glutamate-meso-2,6-diaminoheptanedioate-D-alanine [periplasm] => L-alanine-D-glutamate-meso-2,6-diaminoheptanedioate-D-alanine [cytosol] + ADP [cytosol] + H+ [cytosol] + Phosphate [cytosol]. Tetrapeptide (LalaDgluMdapDala) transport via ABC system (periplasm), encoded by WP_091347612.1 and WP_091347792.1 and WP_091347795.1 and WP_091347804.1 and WP_091347807.1.
- L-alanine-D-glutamate-meso-2,6-diaminoheptanedioate-D-alanine + H2O => L-alanine-D-glutamate-meso-2,6-diaminoheptanedioate + D-Alanine in the cytosol. Tetrapeptide L,D-carboxypeptidase, encoded by WP_091350133.1.
- L-alanine-D-glutamate-meso-2,6-diaminoheptanedioate + ATP + UDP-N-acetylmuramate => ADP + H+ + Phosphate + UDP-N-acetylmuramoyl-L-alanyl-D-gamma-glutamyl-meso-2,6-diaminopimelate in the cytosol. UDP-N-acetylmuramate:L-alanyl-gamma-D-glutamyl-meso-diaminopimelate ligase, no gene assigned.
- N-Acetyl-D-glucosamine(anhydrous)N-Acetylmuramic acid [periplasm] + H+ [periplasm] => N-Acetyl-D-glucosamine(anhydrous)N-Acetylmuramic acid [cytosol] + H+ [cytosol]. GlcNAc-anhMurNAc transport in via proton symport (periplasm), no gene assigned.
- N-Acetyl-D-glucosamine(anhydrous)N-Acetylmuramic acid + H2O => N-Acetyl-D-glucosamine + 1,6-anhydrous-N-Acetylmuramate in the cytosol. N-Acetyl-D-glucosamine(anhydrous)N-Acetylmuramyl beta -1,4-N-acetylglucosaminidase, encoded by WP_091346587.1.
- N-Acetyl-D-glucosamine + ATP => N-Acetyl-D-glucosamine 6-phosphate + ADP + H+ in the cytosol. N-acetylglucosamine kinase (EC 2.7.1.59), no gene assigned.
- 1,6-anhydrous-N-Acetylmuramate + ATP + H2O => N-acetylmuramate 6-phosphate + ADP + H+ in the cytosol. 1,6-anhydrous-N-Acetylmuramate kinase, encoded by WP_091343390.1.
- N-Acetyl-D-glucosamine(anhydrous)N-Acetylmuramyl-tetrapeptide [periplasm] + H+ [periplasm] => N-Acetyl-D-glucosamine(anhydrous)N-Acetylmuramyl-tetrapeptide [cytosol] + H+ [cytosol]. GlcNAc-anhMurNAc tetrapeptide transport in via proton symport (periplasm), no gene assigned.
- N-Acetyl-D-glucosamine(anhydrous)N-Acetylmuramyl-tetrapeptide + H2O => L-alanine-D-glutamate-meso-2,6-diaminoheptanedioate-D-alanine + N-Acetyl-D-glucosamine(anhydrous)N-Acetylmuramic acid in the cytosol. N-Acetyl-D-glucosamine(anhydrous)N-Acetylmuramyl-tetrapeptide amidase, encoded by WP_091343753.1.
- N-Acetyl-D-glucosamine(anhydrous)N-Acetylmuramyl-tetrapeptide + H2O => D-Alanine + N-Acetyl-D-glucosamine(anhydrous)N-Acetylmuramyl-tripeptide in the cytosol. N-Acetyl-D-glucosamine(anhydrous)N-Acetylmuramyl-tetrapeptide L,D-carboxypeptidase, encoded by WP_091350133.1.
- N-Acetyl-D-glucosamine(anhydrous)N-Acetylmuramyl-tripeptide + H2O => L-alanine-D-glutamate-meso-2,6-diaminoheptanedioate + N-Acetyl-D-glucosamine(anhydrous)N-Acetylmuramic acid in the cytosol. N-Acetyl-D-glucosamine(anhydrous)N-Acetylmuramyl-tripeptide amidase, encoded by WP_091343753.1.
- N-Acetyl-D-glucosamine(anhydrous)N-Acetylmuramyl-tripeptide + H2O => N-Acetyl-D-glucosamine + 1,6-anhydrous-N-Acetylmuramyl-tripeptide in the cytosol. N-Acetyl-D-glucosamine(anhydrous)N-Acetylmuramyl-tripeptide beta -1,4-N-acetylglucosaminidase, encoded by WP_091346587.1.
- 1,6-anhydrous-N-Acetylmuramyl-tripeptide + H2O => L-alanine-D-glutamate-meso-2,6-diaminoheptanedioate + 1,6-anhydrous-N-Acetylmuramate in the cytosol. Anhydrous-N-Acetylmuramyl-tripeptide amidase, encoded by WP_091343753.1.
- N-Acetyl-D-glucosamine(anhydrous)N-Acetylmuramyl-tetrapeptide + H2O => N-Acetyl-D-glucosamine + 1,6-anhydrous-N-Acetylmuramyl-tetrapeptide in the cytosol. N-Acetyl-D-glucosamine(anhydrous)N-Acetylmuramyl-tetrapeptide beta -1,4-N-acetylglucosaminidase, encoded by WP_091346587.1.
- 1,6-anhydrous-N-Acetylmuramyl-tetrapeptide + H2O => L-alanine-D-glutamate-meso-2,6-diaminoheptanedioate-D-alanine + 1,6-anhydrous-N-Acetylmuramate in the cytosol. Anhydrous-N-Acetylmuramyl-tetrapeptide amidase, encoded by WP_091343753.1.
- 1,6-anhydrous-N-Acetylmuramyl-tetrapeptide + H2O => D-Alanine + 1,6-anhydrous-N-Acetylmuramyl-tripeptide in the cytosol. Anhydrous-N-Acetylmuramyl-tetrapeptide L,D-carboxypeptidase, encoded by WP_091350133.1.
- H2O + Two disacharide linked murein units, tetrapeptide corsslinked tetrapeptide (A2pm->D-ala) (middle of chain) => Two linked disacharide tetrapeptide murein units (uncrosslinked, middle of chain) in the periplasm. Murein D,D-endopeptidase (murein4px4p) (periplasm), encoded by WP_091339403.1 or WP_091344511.1.
- Two linked disacharide tetrapeptide murein units (uncrosslinked, middle of chain) => 2 N-Acetyl-D-glucosamine(anhydrous)N-Acetylmuramyl-tetrapeptide in the periplasm. Murein lytic transglycosylase (murein4p4p) (periplasm), no gene assigned.
- H2O + Two disacharide linked murein units, pentapeptide corsslinked tripeptide (A2pm->A2pm) (middle of chain) => Two linked disacharide pentapeptide and tripeptide murein units (uncrosslinked, middle of chain) in the periplasm. Murein L,D-endopeptidase (murein5px3p) (periplasm), encoded by WP_091336301.1 or WP_091339156.1 or WP_091347154.1 or WP_091347546.1 or WP_091349091.1.
- Two linked disacharide tetrapeptide and tripeptide murein units (uncrosslinked, middle of chain) => N-Acetyl-D-glucosamine(anhydrous)N-Acetylmuramyl-tripeptide + N-Acetyl-D-glucosamine(anhydrous)N-Acetylmuramyl-tetrapeptide in the periplasm. Murein lytic transglycosylase (murein4p3p) (periplasm), no gene assigned.
- N-Acetyl-D-glucosamine(anhydrous)N-Acetylmuramyl-tripeptide [periplasm] + H+ [periplasm] => N-Acetyl-D-glucosamine(anhydrous)N-Acetylmuramyl-tripeptide [cytosol] + H+ [cytosol]. GlcNAc-anhMurNAc tripeptide transport in via proton symport (periplasm), no gene assigned.

Genes: WP_091350133.1, WP_091347612.1, WP_091347792.1, WP_091347795.1, WP_091347804.1, WP_091347807.1, WP_091343753.1, WP_091346587.1, WP_091344527.1, WP_091349586.1, WP_091343390.1, WP_091339403.1, WP_091344511.1, WP_091336301.1, WP_091339156.1, WP_091347154.1, WP_091347546.1, WP_091349091.1

Subsystem: Murein Recycling